# Lysosome - Actinoplanes missouriensis
KEGG pathway ams04142
Organism: Actinoplanes missouriensis (Prokaryotes > Bacteria > Actinomycetota > Actinoplanes)
Genes are placed on KEGG's reference pathway by orthology. The organism may not use every step.
Class: Cellular Processes > Transport and catabolism

## Genes
AMIS_31640: hypothetical protein [K13444; EC 1.8.3.7]
AMIS_37840: hypothetical protein [K13444; EC 1.8.3.7]
AMIS_8420: putative glycosyl hydrolase [K01201; EC 3.2.1.45]
AMIS_10200: putative beta-N-acetylhexosaminidase [K12373; EC 3.2.1.52]
AMIS_62470: putative beta-N-acetylhexosaminidase [K12373; EC 3.2.1.52]
AMIS_40460: putative glycosyl hydrolase [K01192; EC 3.2.1.25]
AMIS_59960: putative glycosyl hydrolase [K01192; EC 3.2.1.25]
